EMBL GEMs Deinococcus proteolyticus MRP: Cell Envelope Biosynthesis
Organism: Deinococcus proteolyticus MRP
122 reactions and 35 genes.
The model file names no subsystems; reactions are grouped by the subsystem or pathway that their identifiers have in BiGG, VMH, KEGG or MetaCyc, so a group may be only a fragment of its pathway.

1. 3-oxoacyl-[acyl-carrier-protein] reductase (n-C4:0), EC 1.1.1.100
   Acetoacetyl-ACP + H+ + NADPH ⇌ (3R)-3-Hydroxyacyl-[acyl-carrier protein] + NADP+  (cytosol)
   Genes: WP_013615537.1 or WP_013615677.1

2. 3-hydroxyacyl-[acyl-carrier-protein] dehydratase (n-C4:0), EC 4.2.1.58
   (3R)-3-Hydroxyacyl-[acyl-carrier protein] → But-2-enoyl-[acyl-carrier protein] + H2O  (cytosol)
   Genes: WP_013614314.1

3. Enoyl-[acyl-carrier-protein] reductase (NADH) (n-C4:0), EC 2.3.1.-
   But-2-enoyl-[acyl-carrier protein] + H+ + NADH → Butyryl-ACP (n-C4:0ACP) + NAD+  (cytosol)
   Genes: WP_013615075.1 or WP_041222080.1

4. 3-oxoacyl-[acyl-carrier-protein] synthase (n-C6:0), EC 2.3.1.86
   Butyryl-ACP (n-C4:0ACP) + H+ + Malonyl-[acyl-carrier protein] → 3-Oxohexanoyl-[acyl-carrier protein] + Acyl carrier protein + CO2  (cytosol)
   Genes: WP_013615535.1 or WP_013615539.1

5. 3-oxoacyl-[acyl-carrier-protein] reductase (n-C6:0), EC 2.3.1.86
   3-Oxohexanoyl-[acyl-carrier protein] + H+ + NADPH ⇌ (R)-3-Hydroxyhexanoyl-[acyl-carrier protein] + NADP+  (cytosol)
   Genes: WP_013615537.1 or WP_013615677.1

6. 3-hydroxyacyl-[acyl-carrier-protein] dehydratase (n-C6:0), EC 4.2.1.59
   (R)-3-Hydroxyhexanoyl-[acyl-carrier protein] → H2O + Trans-Hex-2-enoyl-[acyl-carrier protein]  (cytosol)
   Genes: WP_013614314.1

7. Enoyl-[acyl-carrier-protein] reductase (NADH) (n-C6:0), EC 2.3.1.-
   H+ + NADH + Trans-Hex-2-enoyl-[acyl-carrier protein] → Hexanoyl-ACP (n-C6:0ACP) + NAD+  (cytosol)
   Genes: WP_013615075.1 or WP_041222080.1

8. 3-oxoacyl-[acyl-carrier-protein] synthase (n-C8:0), EC 2.3.1.86
   H+ + Hexanoyl-ACP (n-C6:0ACP) + Malonyl-[acyl-carrier protein] → 3-Oxooctanoyl-[acyl-carrier protein] + Acyl carrier protein + CO2  (cytosol)
   Genes: WP_013615535.1 or WP_013615539.1

9. 3-oxoacyl-[acyl-carrier-protein] reductase (n-C8:0), EC 2.3.1.86
   3-Oxooctanoyl-[acyl-carrier protein] + H+ + NADPH ⇌ (R)-3-Hydroxyoctanoyl-[acyl-carrier protein] + NADP+  (cytosol)
   Genes: WP_013615537.1 or WP_013615677.1

10. 3-hydroxyacyl-[acyl-carrier-protein] dehydratase (n-C8:0), EC 4.2.1.59
   (R)-3-Hydroxyoctanoyl-[acyl-carrier protein] → H2O + Trans-Oct-2-enoyl-[acyl-carrier protein]  (cytosol)
   Genes: WP_013614314.1

11. Enoyl-[acyl-carrier-protein] reductase (NADH) (n-C8:0), EC 2.3.1.-
   H+ + NADH + Trans-Oct-2-enoyl-[acyl-carrier protein] → NAD+ + Octanoyl-ACP (n-C8:0ACP)  (cytosol)
   Genes: WP_013615075.1 or WP_041222080.1

12. 3-oxoacyl-[acyl-carrier-protein] synthase (n-C10:0), EC 2.3.1.86
   H+ + Malonyl-[acyl-carrier protein] + Octanoyl-ACP (n-C8:0ACP) → 3-Oxodecanoyl-[acyl-carrier protein] + Acyl carrier protein + CO2  (cytosol)
   Genes: WP_013615535.1 or WP_013615539.1

13. 3-oxoacyl-[acyl-carrier-protein] reductase (n-C10:0), EC 2.3.1.86
   3-Oxodecanoyl-[acyl-carrier protein] + H+ + NADPH ⇌ (R)-3-Hydroxydecanoyl-[acyl-carrier protein] + NADP+  (cytosol)
   Genes: WP_013615537.1 or WP_013615677.1

14. 3-hydroxyacyl-[acyl-carrier-protein] dehydratase (n-C10:0), EC 4.2.1.59
   (R)-3-Hydroxydecanoyl-[acyl-carrier protein] → H2O + Trans-Dec-2-enoyl-[acyl-carrier protein]  (cytosol)
   Genes: WP_013614314.1

15. Enoyl-[acyl-carrier-protein] reductase (NADH) (n-C10:0), EC 2.3.1.-
   H+ + NADH + Trans-Dec-2-enoyl-[acyl-carrier protein] → Decanoyl-ACP (n-C10:0ACP) + NAD+  (cytosol)
   Genes: WP_013615075.1 or WP_041222080.1

16. 3-oxoacyl-[acyl-carrier-protein] synthase (n-C12:0), EC 2.3.1.86
   Decanoyl-ACP (n-C10:0ACP) + H+ + Malonyl-[acyl-carrier protein] → 3-Oxododecanoyl-[acyl-carrier protein] + Acyl carrier protein + CO2  (cytosol)
   Genes: WP_013615535.1 or WP_013615539.1

17. 3-oxoacyl-[acyl-carrier-protein] reductase (n-C12:0), EC 2.3.1.86
   3-Oxododecanoyl-[acyl-carrier protein] + H+ + NADPH ⇌ (R)-3-Hydroxydodecanoyl-[acyl-carrier protein] + NADP+  (cytosol)
   Genes: WP_013615537.1 or WP_013615677.1

18. 3-hydroxyacyl-[acyl-carrier-protein] dehydratase (n-C12:0), EC 4.2.1.59
   (R)-3-Hydroxydodecanoyl-[acyl-carrier protein] → H2O + Trans-Dodec-2-enoyl-[acyl-carrier protein]  (cytosol)
   Genes: WP_013614314.1

19. Enoyl-[acyl-carrier-protein] reductase (NADH) (n-C12:0), EC 2.3.1.-
   H+ + NADH + Trans-Dodec-2-enoyl-[acyl-carrier protein] → Dodecanoyl-ACP (n-C12:0ACP) + NAD+  (cytosol)
   Genes: WP_013615075.1 or WP_041222080.1

20. 3-oxoacyl-[acyl-carrier-protein] synthase (n-C14:0), EC 2.3.1.86
   Dodecanoyl-ACP (n-C12:0ACP) + H+ + Malonyl-[acyl-carrier protein] → 3-Oxotetradecanoyl-[acyl-carrier protein] + Acyl carrier protein + CO2  (cytosol)
   Genes: WP_013615535.1 or WP_013615539.1

21. 3-oxoacyl-[acyl-carrier-protein] reductase (n-C14:0), EC 2.3.1.86
   3-Oxotetradecanoyl-[acyl-carrier protein] + H+ + NADPH ⇌ (R)-3-Hydroxytetradecanoyl-[acyl-carrier protein] + NADP+  (cytosol)
   Genes: WP_013615537.1 or WP_013615677.1

22. 3-hydroxyacyl-[acyl-carrier-protein] dehydratase (n-C14:0), EC 4.2.1.59
   (R)-3-Hydroxytetradecanoyl-[acyl-carrier protein] → H2O + Trans-Tetradec-2-enoyl-[acyl-carrier protein]  (cytosol)
   Genes: WP_013614314.1

23. Enoyl-[acyl-carrier-protein] reductase (NADH) (n-C14:0), EC 2.3.1.-
   H+ + NADH + Trans-Tetradec-2-enoyl-[acyl-carrier protein] → Myristoyl-ACP (n-C14:0ACP) + NAD+  (cytosol)
   Genes: WP_013615075.1 or WP_041222080.1

24. 3-oxoacyl-[acyl-carrier-protein] synthase (n-C16:0), EC 2.3.1.86
   H+ + Malonyl-[acyl-carrier protein] + Myristoyl-ACP (n-C14:0ACP) → 3-Oxohexadecanoyl-[acyl-carrier protein] + Acyl carrier protein + CO2  (cytosol)
   Genes: WP_013615535.1 or WP_013615539.1

25. 3-oxoacyl-[acyl-carrier-protein] reductase (n-C16:0), EC 2.3.1.86
   3-Oxohexadecanoyl-[acyl-carrier protein] + H+ + NADPH ⇌ R-3-hydroxypalmitoyl-[acyl-carrier protein] + NADP+  (cytosol)
   Genes: WP_013615537.1 or WP_013615677.1

26. 3-hydroxyacyl-[acyl-carrier-protein] dehydratase (n-C16:0), EC 4.2.1.59
   R-3-hydroxypalmitoyl-[acyl-carrier protein] → H2O + Trans-Hexadec-2-enoyl-[acyl-carrier protein]  (cytosol)
   Genes: WP_013614314.1

27. Enoyl-[acyl-carrier-protein] reductase (NADH) (n-C16:0), EC 1.3.1.9
   H+ + NADH + Trans-Hexadec-2-enoyl-[acyl-carrier protein] → NAD+ + Palmitoyl-ACP (n-C16:0ACP)  (cytosol)
   Genes: WP_013615075.1 or WP_041222080.1

28. 3-oxoacyl-[acyl-carrier-protein] synthase (n-C18:0), EC 2.3.1.41
   H+ + Malonyl-[acyl-carrier protein] + Palmitoyl-ACP (n-C16:0ACP) → 3-Oxooctadecanoyl-[acyl-carrier protein] + Acyl carrier protein + CO2  (cytosol)
   Genes: WP_013615535.1 or WP_013615539.1

29. 3-oxoacyl-[acyl-carrier-protein] reductase (n-C18:0), EC 1.1.1.100
   3-Oxooctadecanoyl-[acyl-carrier protein] + H+ + NADPH ⇌ (R)-3-Hydroxyoctadecanoyl-[acyl-carrier protein] + NADP+  (cytosol)
   Genes: WP_013615537.1 or WP_013615677.1

30. 3-hydroxyacyl-[acyl-carrier-protein] dehydratase (n-C18:0), EC 4.2.1.61
   (R)-3-Hydroxyoctadecanoyl-[acyl-carrier protein] → H2O + Trans-octadec-2-enoyl-[acyl-carrier protein]  (cytosol)
   Genes: WP_013614314.1

31. Enoyl-[acyl-carrier-protein] reductase (NADH) (n-C18:0), EC 1.3.1.9
   H+ + NADH + Trans-octadec-2-enoyl-[acyl-carrier protein] → NAD+ + Octadecanoyl-ACP (n-C18:0ACP)  (cytosol)
   Genes: WP_013615075.1 or WP_041222080.1

32. Enoyl-[acyl-carrier-protein] reductase (NADPH) (n-C18:0), EC 1.3.1.10
   H+ + NADPH + Trans-octadec-2-enoyl-[acyl-carrier protein] → NADP+ + Octadecanoyl-ACP (n-C18:0ACP)  (cytosol)
   Genes: WP_013615075.1

33. Acyl-[acyl-carrier-protein] synthetase (n-C14:0), EC 6.2.1.20
   Acyl carrier protein + ATP + Tetradecanoate (n-C14:0) → AMP + Myristoyl-ACP (n-C14:0ACP) + Diphosphate  (cytosol)
   Genes: WP_013614411.1

34. Acyl-[acyl-carrier-protein] synthetase  (n-C14:1), EC 6.2.1.20
   Acyl carrier protein + ATP + Tetradecenoate (n-C14:1) → AMP + Diphosphate + Cis-tetradec-7-enoyl-[acyl-carrier protein] (n-C14:1)  (cytosol)
   Genes: WP_013614411.1

35. 3-oxoacyl-[acyl-carrier-protein] synthase (n-C16:1), EC 2.3.1.41
   H+ + Malonyl-[acyl-carrier protein] + Cis-tetradec-7-enoyl-[acyl-carrier protein] (n-C14:1) → 3-oxo-cis-palm-9-eoyl-[acyl-carrier protein] + Acyl carrier protein + CO2  (cytosol)
   Genes: WP_013615535.1 or WP_013615539.1

36. 3-oxoacyl-[acyl-carrier-protein] reductase (n-C16:1), EC 1.1.1.100
   3-oxo-cis-palm-9-eoyl-[acyl-carrier protein] + H+ + NADPH → (R)-3-hydroxy-cis-palm-9-eoyl-[acyl-carrier protein] + NADP+  (cytosol)
   Genes: WP_013615537.1 or WP_013615677.1

37. 3-hydroxyacyl-[acyl-carrier-protein] dehydratase (n-C16:1), EC 4.2.1.61
   (R)-3-hydroxy-cis-palm-9-eoyl-[acyl-carrier protein] → H2O + Trans-3-cis-9-palmitoleoyl-[acyl-carrier protein]  (cytosol)
   Genes: WP_013614314.1

38. Enoyl-[acyl-carrier-protein] reductase (NADH) (n-C16:1), EC 1.3.1.9
   H+ + NADH + Trans-3-cis-9-palmitoleoyl-[acyl-carrier protein] → Cis-hexadec-9-enoyl-[acyl-carrier protein] (n-C16:1) + NAD+  (cytosol)
   Genes: WP_013615075.1 or WP_041222080.1

39. 3-oxoacyl-[acyl-carrier-protein] synthase (n-C18:1), EC 2.3.1.179
   H+ + Cis-hexadec-9-enoyl-[acyl-carrier protein] (n-C16:1) + Malonyl-[acyl-carrier protein] → 3-oxo-cis-vacc-11-enoyl-[acyl-carrier protein] + Acyl carrier protein + CO2  (cytosol)
   Genes: WP_013615535.1 or WP_013615539.1

40. 3-oxoacyl-[acyl-carrier-protein] reductase (n-C18:1), EC 1.1.1.100
   3-oxo-cis-vacc-11-enoyl-[acyl-carrier protein] + H+ + NADPH → (R)-3-hydroxy-cis-vacc-11-enoyl-[acyl-carrier protein] + NADP+  (cytosol)
   Genes: WP_013615537.1 or WP_013615677.1

41. 3-hydroxyacyl-[acyl-carrier-protein] dehydratase (n-C18:1), EC 4.2.1.61
   (R)-3-hydroxy-cis-vacc-11-enoyl-[acyl-carrier protein] → H2O + Trans-3-cis-11-vacceoyl-[acyl-carrier protein]  (cytosol)
   Genes: WP_013614314.1

42. Enoyl-[acyl-carrier-protein] reductase (NADH) (n-C18:1), EC 1.3.1.9
   H+ + NADH + Trans-3-cis-11-vacceoyl-[acyl-carrier protein] → NAD+ + Cis-octadec-11-enoyl-[acyl-carrier protein] (n-C18:1)  (cytosol)
   Genes: WP_013615075.1 or WP_041222080.1

43. Enoyl-[acyl-carrier-protein] reductase (NADPH) (n-C18:1), EC 1.3.1.10
   H+ + NADPH + Trans-3-cis-11-vacceoyl-[acyl-carrier protein] → NADP+ + Cis-octadec-11-enoyl-[acyl-carrier protein] (n-C18:1)  (cytosol)
   Genes: WP_013615075.1

44. Acyl-[acyl-carrier-protein] synthetase  (n-C16:0), EC 6.2.1.20
   Acyl carrier protein + ATP + Hexadecanoate (n-C16:0) → AMP + Palmitoyl-ACP (n-C16:0ACP) + Diphosphate  (cytosol)
   Genes: WP_013614411.1

45. Acyl-[acyl-carrier-protein] synthetase  (n-C16:1)
   Acyl carrier protein + ATP + Hexadecenoate (n-C16:1) → AMP + Cis-hexadec-9-enoyl-[acyl-carrier protein] (n-C16:1) + Diphosphate  (cytosol)
   Genes: WP_013614411.1

46. Acyl-[acyl-carrier-protein] synthetase  (n-C18:1)
   Acyl carrier protein + ATP + Octadecenoate (n-C18:1) → AMP + Cis-octadec-11-enoyl-[acyl-carrier protein] (n-C18:1) + Diphosphate  (cytosol)
   Genes: WP_013614411.1

47. Acyl-[acyl-carrier-protein] synthetase  (n-C18:0), EC 6.2.1.20
   Acyl carrier protein + ATP + Octadecanoate (n-C18:0) → AMP + Octadecanoyl-ACP (n-C18:0ACP) + Diphosphate  (cytosol)
   Genes: WP_013614411.1

48. Acyl-[acyl-carrier-protein] synthetase  (n-C12:0), EC 6.2.1.
   Acyl carrier protein + ATP + Dodecanoate (n-C12:0) → AMP + Dodecanoyl-ACP (n-C12:0ACP) + Diphosphate  (cytosol)
   Genes: WP_013614411.1

49. Acyl-[acyl-carrier-protein] synthetase  (n-C10:0), EC 6.2.1.20
   Acyl carrier protein + ATP + Decanoate (n-C10:0) → AMP + Decanoyl-ACP (n-C10:0ACP) + Diphosphate  (cytosol)
   Genes: WP_013614411.1

50. Acyl-[acyl-carrier-protein] synthetase  (n-C8:0), EC 6.2.1.
   Acyl carrier protein + ATP + Octanoate (n-C8:0) → AMP + Octanoyl-ACP (n-C8:0ACP) + Diphosphate  (cytosol)
   Genes: WP_013614411.1

51. Fatty-acyl-ACP hydrolase, EC 3.1.2.21
   H2O + Octanoyl-ACP (n-C8:0ACP) → Acyl carrier protein + H+ + Octanoate (n-C8:0)  (cytosol)

52. Enoyl-[acyl-carrier-protein] reductase (NADPH) (n-C16:1), EC 1.3.1.10
   H+ + NADPH + Trans-3-cis-9-palmitoleoyl-[acyl-carrier protein] → Cis-hexadec-9-enoyl-[acyl-carrier protein] (n-C16:1) + NADP+  (cytosol)
   Genes: WP_013615075.1

53. Enoyl-[acyl-carrier-protein] reductase (NADPH) (n-C16:0), EC 1.3.1.10
   H+ + NADPH + Trans-Hexadec-2-enoyl-[acyl-carrier protein] → NADP+ + Palmitoyl-ACP (n-C16:0ACP)  (cytosol)
   Genes: WP_013615075.1

54. Enoyl-[acyl-carrier-protein] reductase (NADPH) (n-C14:0), EC 2.3.1.86
   H+ + NADPH + Trans-Tetradec-2-enoyl-[acyl-carrier protein] → Myristoyl-ACP (n-C14:0ACP) + NADP+  (cytosol)
   Genes: WP_013615075.1

55. Enoyl-[acyl-carrier-protein] reductase (NADPH) (n-C12:0), EC 2.3.1.86
   H+ + NADPH + Trans-Dodec-2-enoyl-[acyl-carrier protein] → Dodecanoyl-ACP (n-C12:0ACP) + NADP+  (cytosol)
   Genes: WP_013615075.1

56. Enoyl-[acyl-carrier-protein] reductase (NADPH) (n-C10:0), EC 2.3.1.86
   H+ + NADPH + Trans-Dec-2-enoyl-[acyl-carrier protein] → Decanoyl-ACP (n-C10:0ACP) + NADP+  (cytosol)
   Genes: WP_013615075.1

57. Trans-2-decenoyl-ACP isomerase
   Trans-Dec-2-enoyl-[acyl-carrier protein] ⇌ Cis-dec-3-enoyl-[acyl-carrier protein] (n-C10:1)  (cytosol)

58. 3-oxoacyl-[acyl-carrier-protein] synthase (n-C12:1), EC 2.3.1.41
   Cis-dec-3-enoyl-[acyl-carrier protein] (n-C10:1) + H+ + Malonyl-[acyl-carrier protein] → 3-oxo-cis-dodec-5-enoyl-[acyl-carrier protein] + Acyl carrier protein + CO2  (cytosol)
   Genes: WP_013615535.1 or WP_013615539.1

59. 3-oxoacyl-[acyl-carrier-protein] reductase (n-C12:1), EC 1.1.1.100
   3-oxo-cis-dodec-5-enoyl-[acyl-carrier protein] + H+ + NADPH → (R)-3-hydroxy-cis-dodec-5-enoyl-[acyl-carrier protein] + NADP+  (cytosol)
   Genes: WP_013615537.1 or WP_013615677.1

60. 3-hydroxyacyl-[acyl-carrier-protein] dehydratase (n-C12:1), EC 4.2.1.61
   (R)-3-hydroxy-cis-dodec-5-enoyl-[acyl-carrier protein] → H2O + Trans-3-cis-5-dodecenoyl-[acyl-carrier protein]  (cytosol)
   Genes: WP_013614314.1

61. Enoyl-[acyl-carrier-protein] reductase (NADH) (n-C12:1), EC 1.3.1.9
   H+ + NADH + Trans-3-cis-5-dodecenoyl-[acyl-carrier protein] → Cis-dodec-5-enoyl-[acyl-carrier protein] (n-C12:1) + NAD+  (cytosol)
   Genes: WP_013615075.1 or WP_041222080.1

62. 3-oxoacyl-[acyl-carrier-protein] synthase (n-C14:1), EC 2.3.1.41
   Cis-dodec-5-enoyl-[acyl-carrier protein] (n-C12:1) + H+ + Malonyl-[acyl-carrier protein] → 3-oxo-cis-myristol-7-eoyl-[acyl-carrier protein] + Acyl carrier protein + CO2  (cytosol)
   Genes: WP_013615535.1 or WP_013615539.1

63. 3-oxoacyl-[acyl-carrier-protein] reductase (n-C14:1), EC 1.1.1.100
   3-oxo-cis-myristol-7-eoyl-[acyl-carrier protein] + H+ + NADPH → (R)-3-hydroxy-cis-myristol-7-eoyl-[acyl-carrier protein] + NADP+  (cytosol)
   Genes: WP_013615537.1 or WP_013615677.1

64. 3-hydroxyacyl-[acyl-carrier-protein] dehydratase (n-C14:1), EC 4.2.1.61
   (R)-3-hydroxy-cis-myristol-7-eoyl-[acyl-carrier protein] → H2O + Trans-3-cis-7-myristoleoyl-[acyl-carrier protein]  (cytosol)
   Genes: WP_013614314.1

65. Enoyl-[acyl-carrier-protein] reductase (NADH) (n-C14:1), EC 1.3.1.9
   H+ + NADH + Trans-3-cis-7-myristoleoyl-[acyl-carrier protein] → NAD+ + Cis-tetradec-7-enoyl-[acyl-carrier protein] (n-C14:1)  (cytosol)
   Genes: WP_013615075.1 or WP_041222080.1

66. Enoyl-[acyl-carrier-protein] reductase (NADPH) (n-C14:1), EC 1.3.1.10
   H+ + NADPH + Trans-3-cis-7-myristoleoyl-[acyl-carrier protein] → NADP+ + Cis-tetradec-7-enoyl-[acyl-carrier protein] (n-C14:1)  (cytosol)
   Genes: WP_013615075.1

67. Enoyl-[acyl-carrier-protein] reductase (NADPH) (n-C12:1), EC 1.3.1.10
   H+ + NADPH + Trans-3-cis-5-dodecenoyl-[acyl-carrier protein] → Cis-dodec-5-enoyl-[acyl-carrier protein] (n-C12:1) + NADP+  (cytosol)
   Genes: WP_013615075.1

68. Enoyl-[acyl-carrier-protein] reductase (NADPH) (n-C8:0), EC 2.3.1.86
   H+ + NADPH + Trans-Oct-2-enoyl-[acyl-carrier protein] → NADP+ + Octanoyl-ACP (n-C8:0ACP)  (cytosol)
   Genes: WP_013615075.1

69. Enoyl-[acyl-carrier-protein] reductase (NADPH) (n-C6:0), EC 2.3.1.86
   H+ + NADPH + Trans-Hex-2-enoyl-[acyl-carrier protein] → Hexanoyl-ACP (n-C6:0ACP) + NADP+  (cytosol)
   Genes: WP_013615075.1

70. Enoyl-[acyl-carrier-protein] reductase (NADPH) (n-C4:0), EC 2.3.1.86
   But-2-enoyl-[acyl-carrier protein] + H+ + NADPH → Butyryl-ACP (n-C4:0ACP) + NADP+  (cytosol)
   Genes: WP_013615075.1

71. D-alanine-D-alanine ligase (reversible), EC 6.3.2.4
   2 D-Alanine + ATP ⇌ ADP + D-Alanyl-D-alanine + H+ + Phosphate  (cytosol)
   Genes: WP_013615086.1 or WP_041222889.1

72. UDP-N-acetylmuramoyl-L-alanyl-D-glutamyl-meso-2,6-diaminopimeloyl-D-alanyl-D-alanine synthetase, EC 6.3.2.10
   D-Alanyl-D-alanine + ATP + UDP-N-acetylmuramoyl-L-alanyl-D-gamma-glutamyl-meso-2,6-diaminopimelate → ADP + H+ + Phosphate + UDP-N-acetylmuramoyl-L-alanyl-D-glutamyl-meso-2,6-diaminopimeloyl-D-alanyl-D-alanine  (cytosol)
   Genes: WP_013614461.1

73. Phospho-N-acetylmuramoyl-pentapeptide-transferase (meso-2,6-diaminopimelate), EC 2.7.8.13
   Undecaprenyl phosphate + UDP-N-acetylmuramoyl-L-alanyl-D-glutamyl-meso-2,6-diaminopimeloyl-D-alanyl-D-alanine → Undecaprenyl-diphospho-N-acetylmuramoyl-L-alanyl-D-glutamyl-meso-2,6-diaminopimeloyl-D-alanyl-D-alanine + UMP  (cytosol)
   Genes: WP_013614874.1

74. UDP-N-acetylglucosamine-N-acetylmuramyl-(pentapeptide)pyrophosphoryl-undecaprenol N-acetylglucosamine transferase, EC 2.4.1.227
   UDP-N-acetyl-D-glucosamine + Undecaprenyl-diphospho-N-acetylmuramoyl-L-alanyl-D-glutamyl-meso-2,6-diaminopimeloyl-D-alanyl-D-alanine → H+ + Undecaprenyl-diphospho-N-acetylmuramoyl-(N-acetylglucosamine)-L-ala-D-glu-meso-2,6-diaminopimeloyl-D-ala-D-ala + UDP  (cytosol)
   Genes: WP_013614316.1 or WP_013615526.1

75. PBP substrate translocator
   Undecaprenyl-diphospho-N-acetylmuramoyl-(N-acetylglucosamine)-L-ala-D-glu-meso-2,6-diaminopimeloyl-D-ala-D-ala [cytosol] ⇌ Undecaprenyl-diphospho-N-acetylmuramoyl-(N-acetylglucosamine)-L-ala-D-glu-meso-2,6-diaminopimeloyl-D-ala-D-ala [extracellular space]

76. Murein polymerizing transglycosylase 2 (three linked units)
   Two linked disacharide pentapeptide murein units (uncrosslinked, middle of chain) + Undecaprenyl-diphospho-N-acetylmuramoyl-(N-acetylglucosamine)-L-ala-D-glu-meso-2,6-diaminopimeloyl-D-ala-D-ala → H+ + Three linked disacharide pentapeptide murein units (uncrosslinked, middle of chain) + Undecaprenyl diphosphate  (extracellular space)
   Genes: WP_013614614.1

77. Murein crosslinking transpeptidase 1A:(A2pm->D-ala) (periplasm)
   Three linked disacharide pentapeptide murein units (uncrosslinked, middle of chain) → 2 D-Alanine + Three disacharide linked murein units (pentapeptide crosslinked tetrapeptide (A2pm->D-ala) tetrapeptide corsslinked tetrapeptide (A2pm->D-ala)) (middle of chain)  (extracellular space)
   Genes: WP_013614614.1

78. Undecaprenyl-diphosphatase (periplasm)
   H2O + Undecaprenyl diphosphate → H+ + Phosphate + Undecaprenyl phosphate  (extracellular space)
   Genes: WP_013615147.1

79. Murein polymerizing transglycosylase
   2 Undecaprenyl-diphospho-N-acetylmuramoyl-(N-acetylglucosamine)-L-ala-D-glu-meso-2,6-diaminopimeloyl-D-ala-D-ala → 2 H+ + Two linked disacharide pentapeptide murein units (uncrosslinked, middle of chain) + 2 Undecaprenyl diphosphate  (extracellular space)
   Genes: WP_013614614.1

80. Murein crosslinking transpeptidase 1A:(A2pm->D-ala) (periplasm)
   Two linked disacharide pentapeptide murein units (uncrosslinked, middle of chain) → D-Alanine + Two disacharide linked murein units, pentapeptide crosslinked tetrapeptide (A2pm->D-ala) (middle of chain)  (extracellular space)
   Genes: WP_013614614.1

81. Murein crosslinking transpeptidase 1B:(A2pm->A2pm) (periplasm)
   Two linked disacharide pentapeptide murein units (uncrosslinked, middle of chain) → D-Alanyl-D-alanine + Two disacharide linked murein units, pentapeptide corsslinked tripeptide (A2pm->A2pm) (middle of chain)  (extracellular space)
   Genes: WP_013614614.1

82. Fatty-acid-CoA ligase (decanoate transport via vectoral Co-A coupling)
   ATP [cytosol] + CoA [cytosol] + Decanoate (n-C10:0) [periplasm] + H+ [periplasm] → AMP [cytosol] + Decanoyl-CoA (n-C10:0CoA) [cytosol] + H+ [cytosol] + Diphosphate [cytosol]
   Genes: WP_013614081.1 or WP_013614377.1

83. Fatty-acid-CoA thioesterase (decanoate), EC 3.1.2.2
   Decanoyl-CoA (n-C10:0CoA) + H2O → CoA + Decanoate (n-C10:0) + H+  (cytosol)

84. Fatty-acid-CoA ligase (dodecanoate transport via vectoral Co-A coupling)
   ATP [cytosol] + CoA [cytosol] + Dodecanoate (n-C12:0) [periplasm] + H+ [periplasm] → AMP [cytosol] + Dodecanoyl-CoA (n-C12:0CoA) [cytosol] + H+ [cytosol] + Diphosphate [cytosol]
   Genes: WP_013614081.1 or WP_013614377.1

85. Fatty-acid-CoA ligase (tetradecanoate transport via vectoral Co-A coupling)
   ATP [cytosol] + CoA [cytosol] + H+ [periplasm] + Tetradecanoate (n-C14:0) [periplasm] → AMP [cytosol] + H+ [cytosol] + Diphosphate [cytosol] + Tetradecanoyl-CoA (n-C14:0CoA) [cytosol]
   Genes: WP_013614081.1 or WP_013614377.1

86. Fatty-acid-CoA thioesterase (tetradecanoate), EC 3.1.2.2
   H2O + Tetradecanoyl-CoA (n-C14:0CoA) → CoA + H+ + Tetradecanoate (n-C14:0)  (cytosol)
   Genes: WP_013615379.1

87. Fatty-acid-CoA ligase (tetradecenoate transport via vectoral Co-A coupling)
   ATP [cytosol] + CoA [cytosol] + H+ [periplasm] + Tetradecenoate (n-C14:1) [periplasm] → AMP [cytosol] + H+ [cytosol] + Diphosphate [cytosol] + Tetradecenoyl-CoA (n-C14:1CoA) [cytosol]
   Genes: WP_013614081.1

88. Fatty-acid-CoA ligase (hexadecanoate transport via vectoral Co-A coupling)
   ATP [cytosol] + CoA [cytosol] + H+ [periplasm] + Hexadecanoate (n-C16:0) [periplasm] → AMP [cytosol] + H+ [cytosol] + Palmitoyl-CoA (n-C16:0CoA) [cytosol] + Diphosphate [cytosol]
   Genes: WP_013614081.1 or WP_013614377.1

89. Fatty-acid-CoA thioesterase (hexadecanoate), EC 3.1.2.22
   H2O + Palmitoyl-CoA (n-C16:0CoA) → CoA + H+ + Hexadecanoate (n-C16:0)  (cytosol)
   Genes: WP_013615379.1

90. Fatty-acid-CoA ligase (hexadecenoate transport via vectoral Co-A coupling)
   ATP [cytosol] + CoA [cytosol] + H+ [periplasm] + Hexadecenoate (n-C16:1) [periplasm] → AMP [cytosol] + H+ [cytosol] + Hexadecenoyl-CoA (n-C16:1CoA) [cytosol] + Diphosphate [cytosol]
   Genes: WP_013614081.1

91. Fatty-acid-CoA thioesterase (hexadecenoate)
   H2O + Hexadecenoyl-CoA (n-C16:1CoA) → CoA + H+ + Hexadecenoate (n-C16:1)  (cytosol)
   Genes: WP_013615379.1

92. Fatty-acid-CoA ligase (octadecanoate transport via vectoral Co-A coupling)
   ATP [cytosol] + CoA [cytosol] + H+ [periplasm] + Octadecanoate (n-C18:0) [periplasm] → AMP [cytosol] + H+ [cytosol] + Diphosphate [cytosol] + Stearoyl-CoA (n-C18:0CoA) [cytosol]
   Genes: WP_013614081.1

93. Fatty-acid-CoA ligase (octadecenoate transport via vectoral Co-A coupling)
   ATP [cytosol] + CoA [cytosol] + H+ [periplasm] + Octadecenoate (n-C18:1) [periplasm] → AMP [cytosol] + H+ [cytosol] + Octadecenoyl-CoA (n-C18:1CoA) [cytosol] + Diphosphate [cytosol]
   Genes: WP_013614081.1

94. Fatty-acid-CoA thioesterase (octadecenoate)
   H2O + Octadecenoyl-CoA (n-C18:1CoA) → CoA + H+ + Octadecenoate (n-C18:1)  (cytosol)

95. Fatty-acid-CoA ligase (hexanoate transport via vectoral Co-A coupling)
   ATP [cytosol] + CoA [cytosol] + H+ [periplasm] + Hexanoate (n-C6:0) [periplasm] → AMP [cytosol] + H+ [cytosol] + Hexanoyl-CoA (n-C6:0CoA) [cytosol] + Diphosphate [cytosol]
   Genes: WP_013614081.1 or WP_013614377.1

96. Fatty-acid-CoA ligase (octanoate transport via vectoral Co-A coupling)
   ATP [cytosol] + CoA [cytosol] + H+ [periplasm] + Octanoate (n-C8:0) [periplasm] → AMP [cytosol] + H+ [cytosol] + Octanoyl-CoA (n-C8:0CoA) [cytosol] + Diphosphate [cytosol]
   Genes: WP_013614081.1 or WP_013614377.1

97. Glucosamine-1-phosphate N-acetyltransferase, EC 2.3.1.157
   Acetyl-CoA + D-Glucosamine 1-phosphate → N-Acetyl-D-glucosamine 1-phosphate + CoA + H+  (cytosol)
   Genes: WP_013614324.1

98. UDP-N-acetylglucosamine diphosphorylase, EC 2.7.7.23
   N-Acetyl-D-glucosamine 1-phosphate + H+ + UTP → Diphosphate + UDP-N-acetyl-D-glucosamine  (cytosol)
   Genes: WP_013614324.1

99. UDP-N-acetylglucosamine 1-carboxyvinyltransferase, EC 2.5.1.7
   Phosphoenolpyruvate + UDP-N-acetyl-D-glucosamine → Phosphate + UDP-N-acetyl-3-O-(1-carboxyvinyl)-D-glucosamine  (cytosol)
   Genes: WP_013614493.1

100. UDP-N-acetylenolpyruvoylglucosamine reductase, EC 1.3.1.98
   H+ + NADPH + UDP-N-acetyl-3-O-(1-carboxyvinyl)-D-glucosamine → NADP+ + UDP-N-acetylmuramate  (cytosol)
   Genes: WP_013615528.1

101. UDP-N-acetylmuramoyl-L-alanine synthetase, EC 6.3.2.8
   L-Alanine + ATP + UDP-N-acetylmuramate → ADP + H+ + Phosphate + UDP-N-acetylmuramoyl-L-alanine  (cytosol)
   Genes: WP_013615527.1

102. UDP-N-acetylmuramoyl-L-alanyl-D-glutamate synthetase, EC 6.3.2.9
   ATP + D-Glutamate + UDP-N-acetylmuramoyl-L-alanine → ADP + H+ + Phosphate + UDP-N-acetylmuramoyl-L-alanyl-D-glutamate  (cytosol)
   Genes: WP_013614988.1

103. UDP-N-acetylmuramoyl-L-alanyl-D-glutamyl-meso-2,6-diaminopimelate synthetase, EC 6.3.2.13
   Meso-2,6-Diaminoheptanedioate + ATP + UDP-N-acetylmuramoyl-L-alanyl-D-glutamate → ADP + H+ + Phosphate + UDP-N-acetylmuramoyl-L-alanyl-D-gamma-glutamyl-meso-2,6-diaminopimelate  (cytosol)
   Genes: WP_013613950.1 or WP_013623034.1

104. Alpha-D-glucose cytidylyltransferase, EC 2.7.7.33
   CTP + D-Glucose 1-phosphate + H+ ⇌ Diphosphate + CDP-glucose  (cytosol)

105. CDP glucose 4 6 dehydratase, EC 4.2.1.45
   CDP-glucose → H2O + CDP-4-dehydro-6-deoxy-D-glucose  (cytosol)

106. CDP 4 dehydro 6 deoxyglucose reductase
   H+ + NADH + CDP-4-dehydro-6-deoxy-D-glucose → H2O + NAD+ + CDP-4-dehydro-3-6-dideoxy-D-glucose  (cytosol)

107. CDP abequose synthase
   H+ + NADH + CDP-4-dehydro-3-6-dideoxy-D-glucose → NAD+ + CDP-abequose  (cytosol)

108. Abequosyl transferase
   CDP-abequose + Undecaprenyl diphosphate galactose-rhamnose-mannose → CDP + H+ + Undecaprenyl diphosphate galactose-rhamnose-mannose-abequose  (cytosol)

109. O-antigen Acetyl-Transferase
   Acetyl-CoA + Undecaprenyl diphosphate galactose-rhamnose-mannose-abequose → CoA + Undecaprenyl diphosphate galactose-rhamnose-mannose-abequose-acetyl  (cytosol)

110. Glucose-1-phosphate thymidylyltransferase, EC 2.7.7.24
   DTTP + D-Glucose 1-phosphate + H+ → DTDPglucose + Diphosphate  (cytosol)

111. DTDPglucose 4,6-dehydratase, EC 4.2.1.46
   DTDPglucose → DTDP-4-dehydro-6-deoxy-D-glucose + H2O  (cytosol)
   Genes: WP_013623239.1 or WP_041222956.1

112. DTDP-4-dehydrorhamnose 3,5-epimerase, EC 5.1.3.13
   DTDP-4-dehydro-6-deoxy-D-glucose → DTDP-4-dehydro-6-deoxy-L-mannose  (cytosol)

113. DTDP-4-dehydrorhamnose reductase, EC 1.1.1.133
   DTDP-4-dehydro-6-deoxy-L-mannose + H+ + NADPH → DTDP-L-rhamnose + NADP+  (cytosol)

114. Rhamnosyl transferase
   DTDP-L-rhamnose + Undecaprenyl diphosphate galactose → DTDP + H+ + Undecaprenyl diphosphate galactose-rhamnose  (cytosol)

115. Mannosyl transferase
   GDP-D-mannose + Undecaprenyl diphosphate galactose-rhamnose → GDP + H+ + Undecaprenyl diphosphate galactose-rhamnose-mannose  (cytosol)

116. UTP-glucose-1-phosphate uridylyltransferase (irreversible), EC 2.7.7.9
   D-Glucose 1-phosphate + H+ + UTP → Diphosphate + UDPglucose  (cytosol)
   Genes: WP_013613832.1

117. Glutamine-fructose-6-phosphate transaminase, EC 2.6.1.16
   D-Fructose 6-phosphate + L-Glutamine → D-Glucosamine 6-phosphate + L-Glutamate  (cytosol)
   Genes: WP_013615520.1 or WP_013622960.1

118. Phosphoglucosamine mutase, EC 5.4.2.10
   D-Glucosamine 1-phosphate ⇌ D-Glucosamine 6-phosphate  (cytosol)
   Genes: WP_013614576.1 or WP_013615151.1

119. Glutamate racemase, EC 5.1.1.3
   D-Glutamate ⇌ L-Glutamate  (cytosol)
   Genes: WP_013615698.1

120. Mannose-1-phosphate guanylyltransferase (GDP), EC 2.7.7.22
   GDP + H+ + D-Mannose 1-phosphate → GDP-D-mannose + Phosphate  (cytosol)

121. Undecaprenyl-diphosphatase
   H2O + Undecaprenyl diphosphate → H+ + Phosphate + Undecaprenyl phosphate  (cytosol)
   Genes: WP_013614563.1 or WP_013615147.1

122. Undecaprenol-phosphate galactosephosphotransferase
   2 H+ + Undecaprenyl phosphate + UDPgalactose → UMP + Undecaprenyl diphosphate galactose  (cytosol)